Organism: Erythrobacter litoralis HTCC2594, genome GCF_000013005.1 (Alphaproteobacteria); 10 of 18 orthologous groups of one pathway present.

- Glk, Glucokinase (COG0837; EC 2.7.1.2): EL2594_RS00550 (WP_011413077.1, 323 aa)
  D-glucose + ATP = D-glucose 6-phosphate + ADP + H(+)
- Pgi, Glucose-6-phosphate isomerase (COG0166; EC 5.3.1.9): EL2594_RS04790 (WP_011413898.1, 517 aa)
  alpha-D-glucose 6-phosphate = beta-D-fructose 6-phosphate
- RbsK, 6-phosphofructokinase, ribokinase family (COG0524; EC 2.7.1.11): EL2594_RS00795 (WP_011413126.1, 325 aa), EL2594_RS12510 (WP_011415458.1, 331 aa)
  beta-D-fructose 6-phosphate + ATP = beta-D-fructose 1,6-bisphosphate + ADP + H(+)
- Fba1, Fructose bisphosphate aldolase, class I (COG3588; EC 4.1.2.13): EL2594_RS05180 (WP_011413975.1, 297 aa)
  beta-D-fructose 1,6-bisphosphate = D-glyceraldehyde 3-phosphate + dihydroxyacetone phosphate
- TpiA, Triosephosphate isomerase (COG0149; EC 5.3.1.1): EL2594_RS06415 (WP_011414222.1, 254 aa)
  D-glyceraldehyde 3-phosphate = dihydroxyacetone phosphate
- GapA, Glyceraldehyde-3-phosphate dehydrogenase (COG0057; EC 1.2.1.12): EL2594_RS05155 (WP_011413970.1, 335 aa)
  D-glyceraldehyde 3-phosphate + phosphate + NAD(+) = (2R)-3-phospho-glyceroyl phosphate + NADH + H(+)
- Pgk, 3-phosphoglycerate kinase (COG0126; EC 2.7.2.3): EL2594_RS05160 (WP_011413971.1, 399 aa)
  (2R)-3-phosphoglycerate + ATP = (2R)-3-phospho-glyceroyl phosphate + ADP
- GpmA, Phosphoglycerate mutase, BPG-dependent (COG0588; EC 5.4.2.11): EL2594_RS13365 (WP_011415631.1, 228 aa)
  (2R)-2-phosphoglycerate = (2R)-3-phosphoglycerate
- Eno, Enolase (COG0148; EC 4.2.1.11): EL2594_RS05675 (WP_011414076.1, 428 aa)
  (2R)-2-phosphoglycerate = phosphoenolpyruvate + H2O
- PykF, Pyruvate kinase (COG0469; EC 2.7.1.40): EL2594_RS14255 (WP_011415811.1, 487 aa)
  pyruvate + ATP = phosphoenolpyruvate + ADP + H(+)
Not found in this genome: Hxk (COG5026), OxdD (COG2140), PfkA (COG0205), Pfk2 (COG4809), Fba (COG0191), FbaB (COG1830), GpmI (COG0696), ApgM (COG3635)

Pathway or system: Glycolysis.
